Pseudomonas cucumis FP1935
==========================

Carbohydrate-active enzymes of this genome, by CAZy family (locus or protein name [GenBank protein]).
Taxonomy ID: 2954082
Lineage: cellular organisms; Bacteria; Pseudomonadati; Pseudomonadota; Gammaproteobacteria; Pseudomonadales; Pseudomonadaceae; Pseudomonas
Glycoside Hydrolases (GH) in 34 proteins; GlycosylTransferases (GT) in 53 proteins; Polysaccharide Lyases (PL) in 4 proteins; Carbohydrate Esterases (CE) in 4 proteins; Carbohydrate-Binding Modules (CBM) in 8 proteins

GH3
  PSH97_06260 (BglX) [WLG86124.1]
  PSH97_07010 (BglX) [WLG86267.1]
  PSH97_09590 (NagZ) [WLG87657.1]
GH8
  PSH97_18940 (BcsZ) [WLG83180.1]
GH13
  PSH97_22510 (TreC) [WLG83841.1]
  PSH97_13225 (TreS) [WLG87424.1]
  PSH97_13220 [WLG87423.1]
  PSH97_13260 [WLG87431.1]
GH15
  PSH97_19330 [WLG83255.1]
GH16
  PSH97_15690 [WLG82580.1]
GH17
  PSH97_08270 [WLG86505.1]
GH17+GT2
  PSH97_05250 [WLG85935.1]
GH19
  PSH97_05655 [WLG86013.1]
GH23
  PSH97_22920 (MltF) [WLG83917.1]
  PSH97_09525 [WLG86738.1]
  PSH97_19995 [WLG87735.1]
GH23+CBM50
  PSH97_12735 [WLG87330.1]
GH32
  PSH97_15900 [WLG82617.1]
GH50
  PSH97_05940 [WLG86064.1]
GH73
  PSH97_07790 (FlgJ) [WLG86411.1]
GH77
  PSH97_13265 (MalQ) [WLG87432.1]
GH102
  PSH97_26095 [WLG84505.1]
GH103
  PSH97_24510 (MltB) [WLG84208.1]
  PSH97_24475 [WLG84202.1]
GH176
  PSH97_11665 [WLG87669.1]
GH186
  PSH97_01750 [WLG85275.1]
  PSH97_05015 [WLG85890.1]
GHnc
  PSH97_27575 [WLG84788.1]
  PSH97_20615 (MltG) [WLG83495.1]
  PSH97_24505 [WLG84207.1]
GT2
  PSH97_22370 [WLG83814.1]
  PSH97_00825 (PgaC) [WLG85109.1]
  PSH97_17860 [WLG82983.1]
  PSH97_18930 (BcsA) [WLG83178.1]
  PSH97_02225 [WLG85367.1]
  PSH97_15685 [WLG82579.1]
  PSH97_07845 [WLG86422.1]
  PSH97_20170 [WLG83410.1]
  PSH97_02030 [WLG85329.1]
  PSH97_01755 (MdoH) [WLG85276.1]
  PSH97_10995 [WLG87004.1]
  PSH97_11640 [WLG87124.1]
  PSH97_04635 (Alg8) [WLG87624.1]
  PSH97_10990 [WLG87003.1]
GT2+GT2
  PSH97_07805 [WLG86414.1]
GT2+GT4
  PSH97_20125 (fragment) [WLG83402.1]
GT4
  PSH97_28295 [WLG84926.1]
  PSH97_04320 [WLG85763.1]
  PSH97_21615 [WLG83676.1]
  PSH97_28255 [WLG84918.1]
  PSH97_28285 [WLG84924.1]
  PSH97_15710 [WLG82584.1]
  PSH97_28290 [WLG84925.1]
  PSH97_02195 [WLG85361.1]
  PSH97_15705 [WLG82583.1]
  PSH97_28250 [WLG84917.1]
  PSH97_11005 [WLG87667.1]
  PSH97_10780 [WLG86964.1]
  PSH97_10775 [WLG86963.1]
GT5
  PSH97_13275 (GlgA) [WLG87434.1]
GT9
  PSH97_02185 (WaaF) [WLG85359.1]
  PSH97_02190 (WaaC) [WLG85360.1]
GT19
  PSH97_05365 (LpxB) [WLG85957.1]
GT26
  PSH97_15700 [WLG82582.1]
GT28
  PSH97_22830 (MurG) [WLG83902.1]
GT30
  PSH97_02295 (WaaA) [WLG85380.1]
GT35
  PSH97_01625 [WLG85252.1]
GT44
  PSH97_02910 [WLG85499.1]
GT51
  PSH97_23620 (MrcB) [WLG84046.1]
  PSH97_26405 (MtgA) [WLG84566.1]
  PSH97_01890 [WLG85302.1]
GT99+GT2+GT2
  PSH97_20145 [WLG83406.1]
GT104
  PSH97_19895 (EarP) [WLG83358.1]
GT119
  PSH97_22835 (FtsW) [WLG83903.1]
  PSH97_24515 (RodA) [WLG87783.1]
GT121
  PSH97_11000 [WLG87005.1]
GTnc
  PSH97_03500 [WLG85608.1]
  PSH97_02240 [WLG85370.1]
  PSH97_07865 (PseG) [WLG86426.1]
  PSH97_13775 [WLG87528.1]
PL3
  PSH97_14950 [WLG82442.1]
PL5
  PSH97_04605 [WLG85818.1]
PL7
  PSH97_16700 [WLG82763.1]
  PSH97_26030 [WLG84492.1]
CE4
  PSH97_08805 (PuuE) [WLG86604.1]
CE4+GH153
  PSH97_00820 (PgaB) [WLG85108.1]
CE9
  PSH97_22760 (NagA) [WLG83889.1]
CE11
  PSH97_22800 (LpxC) [WLG83896.1]
CBM48+GH13
  PSH97_13250 (GlgX) [WLG87429.1]
  PSH97_13230 (GlgB) [WLG87425.1]
  PSH97_13270 (TreZ) [WLG87433.1]
CBM50
  PSH97_01270 (LysM) [WLG85186.1]
  PSH97_00105 [WLG84974.1]
  PSH97_02450 [WLG85411.1]
  PSH97_05450 [WLG85973.1]